MapMan bin: Cell cycle organisation > cytokinesis > cell-plate formation
Species: Dioscorea dumetorum
Database: MapMan bin assignment (PLAZA 5.0)
Identifier: 13.4.2
Parent bin: Cell cycle organisation > cytokinesis
Child terms with annotated genes: Cell cycle organisation > cytokinesis > cell-plate formation > protein kinase (alpha-AURORA/AUR) (2); Cell cycle organisation > cytokinesis > cell-plate formation > alpha-AURORA kinase activator (TPXL2/3) (3); Cell cycle organisation > cytokinesis > cell-plate formation > SNARE cell-plate vesicle fusion complex (13); Cell cycle organisation > cytokinesis > cell-plate formation > cell-plate-SNARE assembly protein (SEC11/KEULE) (3); Cell cycle organisation > cytokinesis > cell-plate formation > cell plate maturation factor (AIR9) (1); Cell cycle organisation > cytokinesis > cell-plate formation > phragmoplastin (DRP1) (11); Cell cycle organisation > cytokinesis > cell-plate formation > phragmoplastin-interacting factor (PHIP1) (3)

Cell cycle organisation > cytokinesis > cell-plate formation > protein kinase (alpha-AURORA/AUR) (2):
- DDU068G0006
- DDU521G0083

Cell cycle organisation > cytokinesis > cell-plate formation > alpha-AURORA kinase activator (TPXL2/3) (3):
DDU002G0178, DDU903G0013, DDU693G0209

Cell cycle organisation > cytokinesis > cell-plate formation > SNARE cell-plate vesicle fusion complex (13):
DDU556G0519 DDU526G0053 DDU329G0017 DDU521G0271 DDU787G0007 DDU444G0174 DDU879G0270 DDU272G0428 DDU509G0244 DDU697G0009 DDU739G0343 DDU442G0013 DDU693G0232

Cell cycle organisation > cytokinesis > cell-plate formation > cell-plate-SNARE assembly protein (SEC11/KEULE) (3):
DDU879G0527, DDU469G0193, DDU637G0068

Cell cycle organisation > cytokinesis > cell-plate formation > cell plate maturation factor (AIR9) (1):
- DDU693G0313

Cell cycle organisation > cytokinesis > cell-plate formation > phragmoplastin (DRP1) (11):
- DDU118G0003
- DDU521G0120
- DDU420G0017
- DDU556G0303
- DDU521G0214
- DDU440G0219
- DDU618G0003
- DDU118G0007
- DDU681G0237
- DDU643G0126
- DDU517G0009

Cell cycle organisation > cytokinesis > cell-plate formation > phragmoplastin-interacting factor (PHIP1) (3):
- DDU273G0156
- DDU189G0006
- DDU256G0265
